Organism: Rattus norvegicus (translated from human by orthology)

Regulation collected from pathway and interaction resources:
Pdpk1 activates [this gene product] [ELM, HPRD, InnateDB, KEGG, LMPID, Lit-BM-17, PhosphoPoint, SPIKE, Sparser, Wang; PMID 10764742, 27554858, 16189514]
A6I8E5 acts on [this gene product] [PhosphoSite; PMID 16125198, 18489133]
Src (Proto-oncogene tyrosine-protein kinase Src) activates [this gene product] [HPRD, HPRD-phos, Kinexus, PhosphoPoint, PhosphoSite, SIGNOR, Wang, dbPTM, iPTMnet, phosphoELM; PMID 11713277, 11891849]
Insr activates [this gene product] [NetworKIN, Wang; PMID 17570479]
Ppp2ca (Serine/threonine-protein phosphatase 2A catalytic subunit alpha isoform) inhibits [this gene product] [DEPOD, KEGG, Wang; PMID 15367694]
Ppp2cal1 inhibits [this gene product] [DEPOD, KEGG, Wang; PMID 15367694]
Ppp2cb (Serine/threonine-protein phosphatase 2A catalytic subunit beta isoform) inhibits [this gene product] [DEPOD, Wang; PMID 15367694]
Rab2a inhibits [this gene product] [HPRD, SIGNOR; PMID 14570876]
Signalling regulators without a cited paper, each inhibits [this gene product]: A0A0G2JWY9, A0A8I6AVF8, Ppp2r1a, Ppp2r1b, Ppp2r2b, Ppp2r2d [Wang]
Signalling regulators without a cited paper, each activates [this gene product]: A0A8I6G4B8, Grb14, Ins1 [Wang]; Pdk1 [KEGG]
A0A0G2JSI8 regulates transcription of [this gene product] [HTRIdb; PMID 20610535]
Elk1 (ETS domain-containing protein Elk-1) induces transcription of [this gene product] [NTNU.Curated, RegNetwork, TRED, DoRothEA confidence D; PMID 14670960]
Phosphorylation at Tyr265 by Src [HPRD, KEA, PhosphoSite, SIGNOR, dbPTM, phosphoELM; PMID 11713277, 11891849]
Phosphorylation at Tyr280 by Src [HPRD, KEA, PhosphoSite, SIGNOR, dbPTM, phosphoELM; PMID 11713277]
Phosphorylation at Tyr334 by Src [HPRD, KEA, PhosphoSite, SIGNOR, dbPTM, phosphoELM; PMID 11713277]
Phosphorylation at Thr564 by A6I8E5 [PhosphoSite]
Binding partners, no direction known: Map1lc3a [SPIKE; PMID 20562859]; Prkcz [HINT, IntAct, SPIKE; PMID 11260256, 24375676, 25852190, 32707033, 33961781, 17145710]

Target: Prkci
Identifier: F1M7Y5
Protein name: Protein kinase C iota type